Regulon: PH01000842G0220 targets
Species: Phyllostachys heterocycla
Database: PlantRegMap
Method: promoter motif matches that lie in conserved elements or pass the FunTFBS conservation filter

Targets with a functional binding site (FunTFBS) (6):
PH01000742G0360, PH01004039G0050, PH01000139G0420, PH01000052G0510, PH01006808G0040, PH01006031G0030

Targets with a motif in a conserved element (39):
PH01002623G0160, PH01000027G0800, PH01000068G1020, PH01000450G1000, PH01001420G0110, PH01000000G0720, PH01001155G0360, PH01007640G0020, PH01000894G0740, PH01000018G1920, PH01000339G0410, PH01000397G0930, PH01000364G1110, PH01000029G0470, PH01005999G0020, PH01001283G0360, PH01000058G1640, PH01000199G0960, PH01003150G0210, PH01000009G0530, PH01000869G0470, PH01000802G0350, PH01000653G0700, PH01000004G0570, PH01000840G0260,
PH01000000G0710, PH01000265G1120, PH01001184G0290, PH01004969G0010, PH01000265G1130, PH01003422G0180, PH01000291G0100, PH01000023G0480, PH01000022G1000, PH01000850G0260, PH01000374G0620, PH01001252G0190, PH01000640G0730, PH01000080G1770
